MapMan bin: Solute transport > carrier-mediated transport > APC superfamily > potassium cation transporter (HAK/KUP/KT)
Species: Daucus carota
Database: MapMan bin assignment (PLAZA 5.0)
Identifier: 24.2.3.11
Parent bin: Solute transport > carrier-mediated transport > APC superfamily

Genes assigned to this bin (14):
- DCAR_011216
- DCAR_024139
- DCAR_014456
- DCAR_031093
- DCAR_021857
- DCAR_007784
- DCAR_007095
- DCAR_007096
- DCAR_030319
- DCAR_003533
- DCAR_019813
- DCAR_001786
- DCAR_023264
- DCAR_001295
